tRNA modification in Natrialba magadii ATCC 43099

Genome GCF_000025625.1 (Euryarchaeota); 37 of 67 orthologous groups present.

- DusA, tRNA-dihydrouridine synthase (COG0042; EC 1.3.1.91): NMAG_RS02885 (WP_004216350.1, 246 aa)
- MiaB, tRNA A37 methylthiotransferase MiaB (COG0621; EC 2.8.4.3): NMAG_RS14245 (WP_004214823.1, 417 aa)
- TsaC, tRNA A37 threonylcarbamoyladenosine synthetase subunit TsaC/SUA5/YrdC (COG0009; EC 2.7.7.87): NMAG_RS08225 (WP_004215670.1, 196 aa)
- TsaD, tRNA A37 threonylcarbamoyltransferase TsaD (COG0533; EC 2.3.1.234): NMAG_RS06100 (WP_004217188.1, 557 aa)
- Bud32, tRNA A37 threonylcarbamoyltransferase component Bud32 (COG3642): NMAG_RS06100 (WP_004217188.1, 557 aa), NMAG_RS11165 (WP_004215547.1, 269 aa)
- Pcc1, tRNA A37 threonylcarbamoyladenosine modification (KEOPS) complex,  Pcc1 subunit (COG2892): NMAG_RS11755 (WP_004215400.1, 91 aa)
- Trm11, tRNA G10 N-methylase Trm11 (COG1041; EC 2.1.1.214): NMAG_RS08940 (WP_004267579.1, 365 aa)
- MnmE, tRNA U34 5-carboxymethylaminomethyl modifying GTPase MnmE/TrmE (COG0486): NMAG_RS09225 (WP_004267522.1, 212 aa)
- QueC, 7-cyano-7-deazaguanine synthase (queuosine biosynthesis) (COG0603; EC 6.3.4.20): NMAG_RS11225 (WP_004215534.1, 251 aa)
- QueD, 6-pyruvoyl-tetrahydropterin synthase (COG0720; EC 4.1.2.50): NMAG_RS11215 (WP_004215536.1, 159 aa), NMAG_RS16995 (WP_004267747.1, 126 aa)
- QueE, 7-carboxy-7-deazaguanine synthase NrdG/QueE (COG0602; EC:4.3.99.3): NMAG_RS11220 (WP_004215535.1, 280 aa)
- CCA1, tRNA nucleotidyltransferase (CCA-adding enzyme) (COG1746; EC 2.7.7.72): NMAG_RS10585 (WP_004267259.1, 497 aa)
- Cgi121, tRNA threonylcarbamoyladenosine modification (KEOPS) complex,  Cgi121 subunit (COG1617): NMAG_RS09395 (WP_004267489.1, 175 aa)
- Gcd14, tRNA A58 N-methylase Trm61 (COG2519; EC 2.1.1.220): NMAG_RS13245 (WP_049916226.1, 262 aa)
- Pus10, tRNA U54 and U55 pseudouridine synthase Pus10 (COG1258; EC 5.4.99.25): NMAG_RS13000 (WP_004215043.1, 451 aa)
- SEN2, tRNA splicing endonuclease subunit SEN34 (COG1676; EC 4.6.1.16): NMAG_RS08110 (WP_004215703.1, 375 aa)
- TadA, tRNA(Arg) A34 adenosine deaminase TadA (COG0590; EC 3.5.4.33): NMAG_RS17620 (WP_004213461.1, 156 aa)
- Tgt, Queuine/archaeosine tRNA-ribosyltransferase (COG0343; EC 2.4.2.29): NMAG_RS12875 (WP_004215077.1, 491 aa)
- TiaS, tRNA(Ile2) C34 agmatinyltransferase TiaS (COG1571; EC 6.3.4.22): NMAG_RS05645 (WP_004217060.1, 460 aa)
- TilS, tRNA(Ile)-lysidine synthase TilS/MesJ or tRNA-C32 2-thiocytidine synthase TtcA (COG0037; EC 6.3.4.19;EC 2.8.1.-): NMAG_RS04670 (WP_004216787.1, 319 aa)
- TmcA, tRNA(Met) C34 N-acetyltransferase TmcA (COG1444; EC 2.3.1.193): NMAG_RS02090 (WP_004213997.1, 792 aa)
- Trm4, tRNA-C34 or C48 C5-methylase Trm4/Trm9 (COG0144; EC:2.1.1.229;EC 2.1.1.-): NMAG_RS03125 (WP_004216409.1, 302 aa)
- Trm5, tRNA-G37 N-methylase Trm5 (COG2520; EC 2.1.1.228): NMAG_RS04270 (WP_004216674.1, 366 aa), NMAG_RS09700 (WP_004267424.1, 409 aa)
- Trm7, tRNA-C32/G34 (ribose-2'-O)-methylase Trm7 (COG0293; EC 2.1.1.205): NMAG_RS09780 (WP_004267408.1, 273 aa)
- TrmJ, tRNA-C32,U32 (ribose-2'-O)-methylase TrmJ or a related methyltransferase (COG0565; EC 2.1.1.200): NMAG_RS17455 (WP_004215786.1, 263 aa)
- Dcm, tRNA-C38 C5-methylase DNMT2/TRDMT1 (COG0270; EC 2.1.1.204): NMAG_RS20295 (WP_004268205.1, 283 aa)
- CmoM, tRNA-U34 5-carboxymethoxyuridine methylase CmoM (COG2227; EC:2.1.1.-): NMAG_RS05765 (WP_004217092.1, 243 aa)
- TrmN6, tRNA1(Val) A37 N6-methylase TrmN6 (COG4123; EC 2.1.1.223): NMAG_RS08880 (WP_004267591.1, 297 aa)
- TrmO, tRNA (Thr-GGU) A37 N6-methylase (COG1720; EC 2.1.1.-): NMAG_RS19630 (WP_004216135.1, 166 aa)
- TrmR, tRNA 5-hydroxyU34 O-methylase TrmR/YrrM (COG4122; EC 2.1.1.-): NMAG_RS14960 (WP_004214624.1, 234 aa)
- TrmY, tRNA pseudouridine-54 N-methylase (COG1901; EC 2.1.1.257): NMAG_RS12970 (WP_004215052.1, 199 aa)
- Trm1, tRNA-G26 N,N-dimethylase Trm1 (COG1867; EC 2.1.1.216): NMAG_RS06980 (WP_004217263.1, 373 aa)
- TruA, tRNA-U38,U39,U40 pseudouridine synthase TruA (COG0101; EC 5.4.99.12): NMAG_RS06525 (WP_012996511.1, 293 aa)
- TruB, tRNA-U55 pseudouridine synthase TruB (COG0130; EC 5.4.99.25): NMAG_RS01275 (WP_004213725.1, 314 aa)
- TruD, tRNA(Glu) U13 pseudouridine synthase TruD (COG0585; EC 5.4.99.27): NMAG_RS11540 (WP_004215452.1, 480 aa)
- Tyw1, Wyosine [tRNA(Phe)-imidazoG37] synthetase (COG0731; EC 4.1.3.44): NMAG_RS04485 (WP_004216731.1, 350 aa)
- , Predicted subunit of tRNA(5-methylaminomethyl-2-thiouridylate) methyltransferase (COG2117): NMAG_RS07285 (WP_004217349.1, 196 aa)
Not found in this genome: MiaA (COG0324), MiaE (COG4445), TsaB (COG1214), TsaE (COG0802), TcdA (COG1179), TrmB (COG0220), TrmD (COG0336), MnmA (COG0482), MnmC (COG4121), MnmG (COG0445), PcnB (COG0617), QueA (COG0809), QueFC (COG0780), QueG (COG1600), SelU (COG2603), SpoU (COG0566), Tan1 (COG1818), RluF (COG1187), Thg1 (COG4021), TmcAL (COG1323), Trl1 (COG5324), TrmA (COG2265), TrmFO (COG1206), CmoB (COG0500), TapT (COG1187), TrmK (COG2384), TrmL (COG0219), Trm10 (COG2419), Trm14 (COG0116), Tyw3 (COG1590)
